UDP-N-acetyl-alpha-D-glucosamine biosynthesis in Brucella thiophenivorans

Class: Nucleotide-sugar biosynthesis. Proteins placed by automatic annotation (unreviewed entries).

Sub-pathway: UDP-N-acetyl-alpha-D-glucosamine from N-acetyl-alpha-D-glucosamine 1-phosphate
Step 1 of 1: UDP-N-acetylglucosamine diphosphorylase (EC 2.7.7.23); glucosamine-1-phosphate N-acetyltransferase (EC 2.3.1.157). Genes: glmU (CEV31_3233, A0A256FL46)
  N-acetyl-alpha-D-glucosamine 1-phosphate + UTP + H(+) = UDP-N-acetyl-alpha-D-glucosamine + diphosphate [RHEA:13509]
  alpha-D-glucosamine 1-phosphate + acetyl-CoA = N-acetyl-alpha-D-glucosamine 1-phosphate + CoA + H(+) [RHEA:13725]
